Organism: Candidatus Nitrososphaera evergladensis SR1. Proteins placed by automatic annotation (unreviewed entries).

Other members. Genes: NTE_03038 (A0A075MV83)

Pathway: protein glycosylation (protein modification) in Candidatus Nitrososphaera evergladensis SR1.
